One subsystem of EMBL GEMs Roseateles depolymerans KCTC 42856, a genome-scale metabolic model of Roseateles depolymerans KCTC 42856: 20 reactions and 17 genes.
The model file names no subsystems; reactions are grouped by the subsystem or pathway that their identifiers have in BiGG, VMH, KEGG or MetaCyc, so a group may be only a fragment of its pathway.

reaction | equation | compartment | EC | gene rule | PMID
3-hydroxyisobutyryl-CoA hydrolase | H2O + (S)-3-Hydroxyisobutyryl-CoA -> Coenzyme A + H+ + 3-Hydroxy-2-methylpropanoate | cytosol | 3.1.2.4 | - | -
3-hydroxyisobutyrate dehydrogenase | Nicotinamide adenine dinucleotide + 3-Hydroxy-2-methylpropanoate -> H+ + Nicotinamide adenine dinucleotide - reduced + (S)-Methylmalonate semialdehyde | cytosol | 1.1.1.35 | WP_058933890.1 | -
Acetolactate synthase | H+ + 2 Pyruvate -> (S)-2-Acetolactate + CO2 | cytosol | 2.2.1.6 | WP_058934298.1 and WP_058934299.1 | -
Ketol-acid reductoisomerase (2,3-dihydroxy-3-methylbutanoate) | (R)-2,3-Dihydroxy-3-methylbutanoate + Nicotinamide adenine dinucleotide phosphate <-> (S)-2-Acetolactate + H+ + Nicotinamide adenine dinucleotide phosphate - reduced | cytosol | 1.1.1.86 | WP_058934300.1 | -
Acyl CoA dehydrogenase  isobutyryl CoA | O2 + 2 Isobutyryl-CoA -> 2 H2O + 2 2-Methylprop-2-enoyl-CoA | cytosol | 1.3.99.2 | WP_058936063.1 | -
Dihydroxy-acid dehydratase (2,3-dihydroxy-3-methylbutanoate) | (R)-2,3-Dihydroxy-3-methylbutanoate -> 3-Methyl-2-oxobutanoate + H2O | cytosol | 4.2.1.9 | WP_058935256.1 or WP_058936060.1 | -
2-isopropylmalate synthase | 3-Methyl-2-oxobutanoate + Acetyl-CoA + H2O -> 3-Carboxy-3-hydroxy-4-methylpentanoate + Coenzyme A + H+ | cytosol | 2.3.3.13 | WP_058934302.1 or WP_058934303.1 | -
2-isopropylmalate hydratase | 2-Isopropylmaleate + H2O <-> 3-Carboxy-3-hydroxy-4-methylpentanoate | cytosol | 4.2.1.33 | WP_058934991.1 or (WP_058934991.1 and WP_058934992.1) | -
Valine dehydrogenase | H2O + Nicotinamide adenine dinucleotide + L-Valine <-> 3-Methyl-2-oxobutanoate + H+ + Nicotinamide adenine dinucleotide - reduced + Ammonium | cytosol | 1.4.1.23, 1.4.1.9 | WP_083525634.1 | -
Valine transaminase | 2-Oxoglutarate + L-Valine <-> 3-Methyl-2-oxobutanoate + L-Glutamate | cytosol | 2.6.1.6 | WP_058933336.1 | -
Isoleucine transaminase | 2-Oxoglutarate + L-Isoleucine <-> (S)-3-Methyl-2-oxopentanoate + L-Glutamate | cytosol | 2.6.1.42 | WP_058933336.1 | -
Leucine transaminase (irreversible) | 4-Methyl-2-oxopentanoate + L-Glutamate -> 2-Oxoglutarate + L-Leucine | cytosol | 2.6.1.67 | WP_058933336.1 or WP_058937114.1 | -
L leucine dehydrogenase | H2O + L-Leucine + Nicotinamide adenine dinucleotide <-> 4-Methyl-2-oxopentanoate + H+ + Nicotinamide adenine dinucleotide - reduced + Ammonium | cytosol | 1.4.1.9 | WP_083525634.1 | -
3-isopropylmalate dehydrogenase | 3-Carboxy-2-hydroxy-4-methylpentanoate + Nicotinamide adenine dinucleotide -> 3-Carboxy-4-methyl-2-oxopentanoate + H+ + Nicotinamide adenine dinucleotide - reduced | cytosol | 1.1.1.85 | WP_058934993.1 | -
2-Oxo-4-methyl-3-carboxypentanoate decarboxylation | 3-Carboxy-4-methyl-2-oxopentanoate + H+ -> 4-Methyl-2-oxopentanoate + CO2 | cytosol | 1.1.1.85 | none (spontaneous) | -
3-isopropylmalate dehydratase | 3-Carboxy-2-hydroxy-4-methylpentanoate <-> 2-Isopropylmaleate + H2O | cytosol | 4.2.1.33 | WP_058934991.1 or (WP_058934991.1 and WP_058934992.1) | -
L-threonine deaminase | L-Threonine -> 2-Oxobutanoate + Ammonium | cytosol | 4.3.1.19 | WP_058936637.1 or WP_083525338.1 | -
2-aceto-2-hydroxybutanoate synthase | 2-Oxobutanoate + H+ + Pyruvate -> (S)-2-Aceto-2-hydroxybutanoate + CO2 | cytosol | 2.2.1.6 | WP_058934298.1 and WP_058934299.1 | -
Ketol-acid reductoisomerase (2-Acetolactate) | (S)-2-Aceto-2-hydroxybutanoate + H+ + Nicotinamide adenine dinucleotide phosphate - reduced <-> (R)-2,3-Dihydroxy-3-methylpentanoate + Nicotinamide adenine dinucleotide phosphate | cytosol | 1.1.1.86 | WP_058934300.1 | -
Dihydroxy-acid dehydratase (2,3-dihydroxy-3-methylpentanoate) | (R)-2,3-Dihydroxy-3-methylpentanoate -> (S)-3-Methyl-2-oxopentanoate + H2O | cytosol | 4.2.1.9 | WP_058935256.1 or WP_058936060.1 | -

Genes: WP_058934298.1, WP_058934299.1, WP_058936063.1, WP_058935256.1, WP_058936060.1, WP_058933890.1, WP_058933336.1, WP_058934993.1, WP_058934991.1, WP_058934992.1, WP_058934302.1, WP_058934303.1, WP_058934300.1, WP_058937114.1, WP_083525634.1, WP_058936637.1, WP_083525338.1

Subsystem: Valine, leucine, and isoleucine metabolism